Protoheme biosynthesis in Hyphomonas beringensis

Class: Porphyrin-containing compound metabolism. Proteins placed by automatic annotation (unreviewed entries).

Sub-pathway: protoheme from protoporphyrin-IX
Step 1 of 1: protoporphyrin ferrochelatase (EC 4.98.1.1); coproporphyrin ferrochelatase (EC 4.99.1.9). Genes: hemH (HY29_14585, A0A062UCQ2)
  heme b + 2 H(+) = protoporphyrin IX + Fe(2+) [RHEA:22584]
  Fe-coproporphyrin III + 2 H(+) = coproporphyrin III + Fe(2+) [RHEA:49572]
